Organism: Bartonella grahamii as4aup. Proteins placed by automatic annotation (unreviewed entries).

Sub-pathway: L-homocysteine from S-adenosyl-L-homocysteine
Step 1 of 1: adenosylhomocysteinase (EC 3.13.2.1). Genes: ahcY (Bgr_00300, C6AB55)
  S-adenosyl-L-homocysteine + H2O = L-homocysteine + adenosine [RHEA:21708]

Pathway: L-homocysteine biosynthesis (amino-acid biosynthesis) in Bartonella grahamii as4aup.
